Photosynthesis > photophosphorylation > cyclic electron flow > PGR5-PGRL1 complex > component PGR5
Tripterygium wilfordii, MapMan bin assignment (PLAZA 5.0)

Identifier: 1.1.6.1.1
Parent bin: Photosynthesis > photophosphorylation > cyclic electron flow > PGR5-PGRL1 complex

Genes assigned to this bin (2):
- TWI53G1324
- TWI73G1205
